Pathway: Cysteine and methionine metabolism - Xanthomonas citri subsp. citri 306
KEGG pathway xac00270
Organism: Xanthomonas citri subsp. citri 306 (Prokaryotes > Bacteria > other Gammaproteobacteria > Xanthomonas)
The steps and any description are KEGG's general ones. This genome's genes are matched to them by orthology.
Class: Metabolism > Amino acid metabolism

Cysteine and methionine are sulfur-containing amino acids. Cysteine is synthesized from serine through different pathways in different organism groups. In bacteria and plants, cysteine is converted from serine (via acetylserine) by transfer of hydrogen sulfide. In animals, methionine-derived homocysteine is used as sulfur source and its condensation product with serine (cystathionine) is converted to cysteine. Cysteine is metabolized to pyruvate in multiple routes. Methionine is an essential amino acid, which animals cannot synthesize. In bacteria and plants, methionine is synthesized from aspartate. S-Adenosylmethionine (SAM), synthesized from methionine and ATP, is a methyl group donor in many important transfer reactions including DNA methylation for regulation of gene expression. SAM may also be used to regenerate methionine in the methionine salvage pathway.

## Methionine salvage pathway (module M00034, complete in this genome)
Step 1: L-Methionine => S-Adenosyl-L-methionine. Orthophosphate + Diphosphate + S-Adenosyl-L-methionine <=> ATP + L-Methionine + H2O (R00177, EC 2.5.1.6). Catalysed by S-adenosylmethionine synthetase: metK (XAC0813).
Step 2: S-Adenosyl-L-methionine => S-Adenosylmethioninamine. S-Adenosyl-L-methionine + H+ <=> S-Adenosylmethioninamine + CO2 (R00178, EC 4.1.1.50). Catalysed by S-adenosylmethionine decarboxylase: speD (XAC0484).
Step 3: S-Adenosylmethioninamine => 5'-Methylthioadenosine. S-Adenosylmethioninamine + Putrescine <=> 5'-Methylthioadenosine + Spermidine (R01920, EC 2.5.1.16). Catalysed by spermidine synthase: speE (XAC3924).
Step 4: 5'-Methylthioadenosine => 5-Methylthio-D-ribose. Reaction R01401. No gene is listed for this step.
Step 5: 5-Methylthio-D-ribose => S-Methyl-5-thio-D-ribose 1-phosphate. Reaction R04143. No gene is listed for this step.
Alternative to steps 4-5: 5'-Methylthioadenosine => S-Methyl-5-thio-D-ribose 1-phosphate. 5'-Methylthioadenosine + Orthophosphate <=> Adenine + S-Methyl-5-thio-D-ribose 1-phosphate (R01402, EC 2.4.2.28). Catalysed by purine-nucleoside/S-methyl-5'-thioadenosine phosphorylase / adenosine deaminase: XAC3216.
Step 6: S-Methyl-5-thio-D-ribose 1-phosphate <=> S-Methyl-5-thio-D-ribulose 1-phosphate (R04420, EC 5.3.1.23). Catalysed by methylthioribose-1-phosphate isomerase: XAC1630.
Step 7: S-Methyl-5-thio-D-ribulose 1-phosphate => 2,3-Diketo-5-methylthiopentyl-1-phosphate. S-Methyl-5-thio-D-ribulose 1-phosphate <=> 2,3-Diketo-5-methylthiopentyl-1-phosphate + H2O (R07392, EC 4.2.1.109). Catalysed by methylthioribulose-1-phosphate dehydratase: XAC1840.
Step 8: 2,3-Diketo-5-methylthiopentyl-1-phosphate => 2-Hydroxy-3-keto-5-methylthiopentenyl-1-phosphate. Reaction R07393. No gene is listed for this step.
Step 9: 2-Hydroxy-3-keto-5-methylthiopentenyl-1-phosphate => 1,2-Dihydroxy-5-(methylthio)pent-1-en-3-one. Reaction R07394. No gene is listed for this step.
Alternative to steps 8-9: 2,3-Diketo-5-methylthiopentyl-1-phosphate => 1,2-Dihydroxy-5-(methylthio)pent-1-en-3-one. 2,3-Diketo-5-methylthiopentyl-1-phosphate + H2O <=> 1,2-Dihydroxy-5-(methylthio)pent-1-en-3-one + Orthophosphate (R07395, EC 3.1.3.77). Catalysed by enolase-phosphatase E1: XAC1838.
Step 10: 1,2-Dihydroxy-5-(methylthio)pent-1-en-3-one => 4-Methylthio-2-oxobutanoic acid. 1,2-Dihydroxy-5-(methylthio)pent-1-en-3-one + Oxygen <=> 4-Methylthio-2-oxobutanoic acid + Formate (R07364, EC 1.13.11.54). Catalysed by 1,2-dihydroxy-3-keto-5-methylthiopentene dioxygenase: XAC1839.
Step 11: 4-Methylthio-2-oxobutanoic acid => L-Methionine. 4-Methylthio-2-oxobutanoic acid + L-Glutamate <=> L-Methionine + 2-Oxoglutarate (R07396, EC 2.6.1.57). Catalysed by aromatic-amino-acid transaminase: tyrB (XAC0125).

## Methionine degradation (module M00035, complete in this genome)
Step 1: L-Methionine => S-Adenosyl-L-methionine. Reaction R00177 (metK), as in step 1 of module M00034.
Step 2: S-Adenosyl-L-methionine => S-Adenosyl-L-homocysteine. S-Adenosyl-L-methionine + DNA cytosine <=> S-Adenosyl-L-homocysteine + 5-Methylcytosine in DNA (R04858, EC 2.1.1.37). Catalysed by DNA (cytosine-5)-methyltransferase 1: XAC2213, dcm (XAC0577).
Step 3: S-Adenosyl-L-homocysteine => L-Homocysteine. S-Adenosyl-L-homocysteine + H2O <=> Adenosine + L-Homocysteine (R00192, EC 3.13.2.1). Catalysed by adenosylhomocysteinase: sahH (XAC0804).
Step 4: L-Serine + L-Homocysteine => L-Cystathionine. L-Serine + L-Homocysteine <=> L-Cystathionine + H2O (R01290, EC 4.2.1.22). Catalysed by cystathionine beta-synthase: cysB (XAC3603).

## Methionine biosynthesis, aspartate => homoserine => methionine (module M00017, partly present)
Step 1: L-Aspartate => 4-Phospho-L-aspartate. ATP + L-Aspartate <=> ADP + 4-Phospho-L-aspartate (R00480, EC 2.7.2.4). Catalysed by bifunctional aspartokinase / homoserine dehydrogenase 1: metL (XAC1820); bifunctional diaminopimelate decarboxylase / aspartate kinase: lysA (XAC2911).
Step 2: 4-Phospho-L-aspartate => L-Aspartate 4-semialdehyde. L-Aspartate 4-semialdehyde + Orthophosphate + NADP+ <=> 4-Phospho-L-aspartate + NADPH + H+ (R02291, EC 1.2.1.11). Catalysed by aspartate-semialdehyde dehydrogenase: asd (XAC2723).
Step 3: L-Aspartate 4-semialdehyde <=> L-Homoserine. L-Homoserine + NAD+ <=> L-Aspartate 4-semialdehyde + NADH + H+ (R01773, EC 1.1.1.3). Catalysed by homoserine dehydrogenase: XAC3038; bifunctional aspartokinase / homoserine dehydrogenase 1: metL. Alternatively: L-Homoserine + NADP+ <=> L-Aspartate 4-semialdehyde + NADPH + H+ (R01775, EC 1.1.1.3). Catalysed by homoserine dehydrogenase: XAC3038; bifunctional aspartokinase / homoserine dehydrogenase 1: metL.
Step 4: L-Homoserine <=> O-Succinyl-L-homoserine. Succinyl-CoA + L-Homoserine <=> CoA + O-Succinyl-L-homoserine (R01777, EC 2.3.1.46). Catalysed by homoserine O-acetyltransferase/O-succinyltransferase: met (XAC2332), metA (XAC3040).
Step 5: O-Succinyl-L-homoserine => L-Cystathionine. O-Succinyl-L-homoserine + L-Cysteine <=> L-Cystathionine + Succinate (R03260, EC 2.5.1.48). Catalysed by cystathionine gamma-synthase: metB (XAC3039).
Step 6: From the product of step 3: L-Homoserine => O-Phospho-L-homoserine. ATP + L-Homoserine <=> ADP + O-Phospho-L-homoserine (R01771, EC 2.7.1.39). Catalysed by homoserine kinase: thrB (XAC1821).
Step 7: O-Phospho-L-homoserine => L-Cystathionine. Reaction R13363. No gene is listed for this step.
Step 8: L-Cystathionine => L-Homocysteine. Reaction R01286. No gene is listed for this step.
Step 9: L-Homocysteine => L-Methionine. 5-Methyltetrahydrofolate + L-Homocysteine <=> Tetrahydrofolate + L-Methionine (R00946, EC 2.1.1.13). Catalysed by 5-methyltetrahydrofolate--homocysteine methyltransferase: metH (XAC1559), metH (XAC1560). Alternatively: 5-Methyltetrahydropteroyltri-L-glutamate + L-Homocysteine <=> Tetrahydropteroyltri-L-glutamate + L-Methionine (R04405, EC 2.1.1.14). Catalysed by 5-methyltetrahydropteroyltriglutamate--homocysteine methyltransferase: metE (XAC0336).

## Further reactions
L-Cystathionine <=> L-Cysteine. L-Cystathionine + H2O <=> L-Cysteine + Ammonia + 2-Oxobutanoate (R01001, EC 4.4.1.1). Catalysed by cystathionine gamma-lyase: metB (XAC3602).
O-Acetyl-L-serine + Hydrogen sulfide => L-Cysteine. O-Acetyl-L-serine + Hydrogen sulfide <=> L-Cysteine + Acetate (R00897, EC 2.5.1.47). Catalysed by cysteine synthase: cysK (XAC3341), cysM (XAC3628).
5'-Methylthioadenosine => 5'-S-Methyl-5'-thioinosine. 5'-Methylthioadenosine + H2O <=> 5'-S-Methyl-5'-thioinosine + Ammonia (R09660, EC 3.5.4.31). Catalysed by 5-methylthioadenosine/S-adenosylhomocysteine deaminase: XAC2378.
5'-S-Methyl-5'-thioinosine => S-Methyl-5-thio-D-ribose 1-phosphate. 5'-S-Methyl-5'-thioinosine + Orthophosphate <=> Hypoxanthine + S-Methyl-5-thio-D-ribose 1-phosphate (R09668, EC 2.4.2.44). Catalysed by 5'-methylthioinosine phosphorylase: deoD (XAC1336).
1,2-Dihydroxy-5-(methylthio)pent-1-en-3-one => 3-(Methylthio)propanoate. 1,2-Dihydroxy-5-(methylthio)pent-1-en-3-one + Oxygen <=> 3-(Methylthio)propanoate + Formate + CO (R07363, EC 1.13.11.53). Catalysed by 1,2-dihydroxy-3-keto-5-methylthiopentene dioxygenase: XAC1839.
L-Homocysteine => L-Methionine. S-Methyl-L-methionine + L-Homocysteine <=> 2 L-Methionine (R11063, EC 2.1.1.10). Catalysed by homocysteine S-methyltransferase: mmuM (XAC1392).
S-Inosyl-L-homocysteine => S-Adenosyl-L-homocysteine. S-Adenosyl-L-homocysteine + H2O <=> S-Inosyl-L-homocysteine + Ammonia (R00193, EC 3.5.4.28). Catalysed by 5-methylthioadenosine/S-adenosylhomocysteine deaminase: XAC2378.
L-Homoserine => O-Acetyl-L-homoserine. Acetyl-CoA + L-Homoserine <=> CoA + O-Acetyl-L-homoserine (R01776, EC 2.3.1.31). Catalysed by homoserine O-acetyltransferase/O-succinyltransferase: met, metA.
O-Acetyl-L-homoserine => L-Homocysteine. O-Acetyl-L-homoserine + Thiosulfate + Thioredoxin + H+ <=> L-Homocysteine + Sulfite + Thioredoxin disulfide + Acetate (R02026). Catalysed by cystathionine gamma-synthase: metB.
O-Acetyl-L-homoserine => L-Cystathionine. O-Acetyl-L-homoserine + L-Cysteine <=> L-Cystathionine + Acetate (R03217, EC 2.5.1.48). Catalysed by cystathionine gamma-synthase: metB.
O-Succinyl-L-homoserine => 2-Oxobutanoate. O-Succinyl-L-homoserine + H2O <=> 2-Oxobutanoate + Succinate + Ammonia (R00999, EC 2.5.1.48). Catalysed by cystathionine gamma-synthase: metB.
2-Oxobutanoate <=> (S)-2-Aminobutanoate. (S)-2-Aminobutanoate + 2-Oxoglutarate <=> 2-Oxobutanoate + L-Glutamate (R10991, EC 2.6.1.42). Catalysed by branched-chain amino acid aminotransferase: ilvE (XAC0927).
(S)-2-Aminobutanoate => gamma-L-Glutamyl-L-2-aminobutyrate. ATP + L-Glutamate + (S)-2-Aminobutanoate <=> ADP + Orthophosphate + gamma-L-Glutamyl-L-2-aminobutyrate (R10993, EC 6.3.2.2). Catalysed by glutamate---cysteine ligase: gsh1 (XAC0728).
gamma-L-Glutamyl-L-2-aminobutyrate => Ophthalmate. ATP + gamma-L-Glutamyl-L-2-aminobutyrate + Glycine <=> ADP + Orthophosphate + Ophthalmate (R10994, EC 6.3.2.3). Catalysed by glutathione synthase: gshB (XAC3103).
O-Succinyl-L-homoserine => L-Homocysteine. O-Succinyl-L-homoserine + Hydrogen sulfide <=> L-Homocysteine + Succinate (R01288, EC 2.5.1.48). Catalysed by cystathionine gamma-synthase: metB.
L-Cysteine <=> Pyruvate. L-Cysteine + H2O <=> Hydrogen sulfide + Pyruvate + Ammonia (R00782, EC 4.4.1.1). Catalysed by cystathionine gamma-lyase: metB.
Mercaptopyruvate => Pyruvate. Mercaptopyruvate + Thioredoxin <=> Hydrogen sulfide + Pyruvate + Thioredoxin disulfide (R03105, EC 2.8.1.2). Catalysed by thiosulfate/3-mercaptopyruvate sulfurtransferase: sseA (XAC1587).
L-Cysteine <=> D-Cysteine (R00903, EC 5.1.1.10). Catalysed by amino-acid racemase: ygeA (XAC1802).
L-Cystine => Thiocysteine. L-Cystine + H2O <=> Pyruvate + Ammonia + Thiocysteine (R02408, EC 4.4.1.1). Catalysed by cystathionine gamma-lyase: metB.
L-Serine => Dehydroalanine. L-Serine <=> Dehydroalanine + H2O (R00590, EC 4.3.1.17). Catalysed by L-serine dehydratase: sdaA (XAC3036).
O-Phospho-L-serine <=> 3-Phosphonooxypyruvate. O-Phospho-L-serine + 2-Oxoglutarate <=> 3-Phosphonooxypyruvate + L-Glutamate (R04173, EC 2.6.1.52). Catalysed by phosphoserine aminotransferase: serC (XAC1648).
3-Phosphonooxypyruvate <=> 3-Phospho-D-glycerate. 3-Phospho-D-glycerate + NAD+ <=> 3-Phosphonooxypyruvate + NADH + H+ (R01513, EC 1.1.1.95). Catalysed by D-3-phosphoglycerate dehydrogenase / 2-oxoglutarate reductase: serA (XAC1844), serA (XAC0022).
O-Phospho-L-serine => L-Cysteine. O-Phospho-L-serine + Hydrogen sulfide <=> L-Cysteine + Orthophosphate (R07274, EC 2.5.1.47). Catalysed by cysteine synthase: cysK, cysM.
L-Methionine S-oxide => L-Methionine. L-Methionine + Thioredoxin disulfide + H2O <=> L-Methionine S-oxide + Thioredoxin (R02025, EC 1.8.4.14). Catalysed by L-methionine (R)-S-oxide reductase: XAC3617.
(2R)-3-Sulfolactate <=> 3-Sulfopyruvate. (2R)-3-Sulfolactate + NAD+ <=> 3-Sulfopyruvate + NADH + H+ (R07136, EC 1.1.1.37). Catalysed by malate dehydrogenase: mdh (XAC1006).

## Modules complete in this genome
Methionine degradation (M00035)
Methionine salvage pathway (M00034)
Cysteine biosynthesis, homocysteine + serine => cysteine (M00338)
